2608999.3 (emmamglass/ProbioticsAndWomensHealth): Selenocompound metabolism
Organism: Cupriavidus cauae
6 reactions and 31 genes.
The model file names no subsystems; reactions are grouped by the subsystem or pathway that their identifiers have in BiGG, VMH, KEGG or MetaCyc, so a group may be only a fragment of its pathway.
Gene identifiers with a prefix, such as vff:VITFI_CDS1211, appear to be sequence matches in KEGG and can belong to other species.

1. Hydrogen selenide:NADP+ oxidoreductase (rxn32752_c), EC 1.8.1.-, 1.8.1.9
   Selenite + 3 NADPH + 4 H+ ⇌ Selenide + 3 H2O + 3 NADP  (cytosol)
   Genes: vff:VITFI_CDS1211 or cgd:CR3_1881 or hlc:CHINAEXTREME10590 or mhad:B586_16720 or cgd:CR3_0975 or hlr:HALLA_16110 or cceu:CBR64_10230 or hdl:HALDL1_09755 or chy:CHY_0560 or cup:BKK80_06205 or nod:FOH10_33710 or mshg:MSG_02142

2. Selenide,Water Dikinase (rxn27531_c), EC 2.7.9.3
   H2O + ATP + Selenide ⇌ Selenophosphate + Phosphate + AMP + H+  (cytosol)
   Genes: cbw:RR42_m0368 or nax:HC341_03540

3. methaneselenol:NADP+ oxidoreductase (rxn16213_c), EC 1.8.1.9
   Methylselenic acid + 2 NADPH + 3 H+ ⇌ Methaneselenol + 2 H2O + 2 NADP  (cytosol)
   Genes: vff:VITFI_CDS1211 or cgd:CR3_1881 or hlc:CHINAEXTREME10590 or mhad:B586_16720 or cgd:CR3_0975 or hlr:HALLA_16110 or cceu:CBR64_10230 or hdl:HALDL1_09755 or chy:CHY_0560 or cup:BKK80_06205 or nod:FOH10_33710 or mshg:MSG_02142

4. ATP:selenate adenylyltransferase (rxn23129_c), EC 2.7.7.4
   Selenate + ATP ⇌ PPi + Adenylylselenate  (cytosol)
   Genes: brq:CIT40_27720 or sno:Snov_3279 or cgd:CR3_2175 or mee:DA075_27050 or doe:DENOEST_2560 or pmob:HG718_01310 or bra:BRADO1063 or cgd:CR3_2176 or kpl:KPaMU14_11625 or rpt:Rpal_0824 or nmv:NITMOv2_0338

5. Selenocystathionine L-homocysteine-lyase (deaminating) (rxn03379_c), EC 4.4.1.8
   Selenocystathionine + H2O ⇌ NH3 + Pyruvate + Selenohomocysteine  (cytosol)
   Genes: pfs:PFLU_2239 or cgd:CR3_1445 or cbw:RR42_m1548

6. 5-methyltetrahydropteroyltri-L-glutamate:L-selenohomocysteine Se-methyltransferase (rxn16206_c), EC 2.1.1.13, 2.1.1.14
   5-Methyltetrahydropteroyltri-L-glutamate + Selenohomocysteine ⇌ Tetrahydropteroyltri-L-glutamate + Selenomethionine  (cytosol)
   Genes: cgd:CR3_0060 or cgd:CR3_0059 or cgd:CR3_4048

Genes: vff:VITFI_CDS1211, cgd:CR3_1881, hlc:CHINAEXTREME10590, mhad:B586_16720, cgd:CR3_0975, hlr:HALLA_16110, cceu:CBR64_10230, hdl:HALDL1_09755, chy:CHY_0560, cup:BKK80_06205, nod:FOH10_33710, mshg:MSG_02142, cgd:CR3_0060, cgd:CR3_0059, cgd:CR3_4048, brq:CIT40_27720, sno:Snov_3279, cgd:CR3_2175, mee:DA075_27050, doe:DENOEST_2560, pmob:HG718_01310, bra:BRADO1063, cgd:CR3_2176, kpl:KPaMU14_11625, rpt:Rpal_0824, nmv:NITMOv2_0338, pfs:PFLU_2239, cgd:CR3_1445, cbw:RR42_m1548, cbw:RR42_m0368, nax:HC341_03540